UDP-alpha-D-xylose biosynthesis in Parapontixanthobacter aurantiacus

Class: Nucleotide-sugar biosynthesis. Proteins placed by automatic annotation (unreviewed entries).

Other members. Genes: GRI38_12235 (A0A844ZGX3)
